Organism: Solanum lycopersicum
Source: PlantRegMap
Method: promoter motif matches that lie in conserved elements or pass the FunTFBS conservation filter

Targets with a functional binding site (FunTFBS) (46):
20ox-2, ERF-H6, GID1ac, GID1b-2, NAP2, SFP6, Solyc00g074810.1, Solyc01g005830.2, Solyc01g080500.2, Solyc01g108160.2, Solyc02g069480.1, Solyc02g082690.2, Solyc02g088350.2, Solyc03g051930.2, Solyc03g096770.1, Solyc03g118490.2, Solyc03g118950.1, Solyc03g119320.1, Solyc03g119760.2, Solyc03g121940.2, Solyc04g040000.2, Solyc04g073960.2, Solyc04g074520.1, Solyc04g079310.2, Solyc05g007580.1,
Solyc05g018480.1, Solyc05g055080.1, Solyc06g009050.2, Solyc06g066390.1, Solyc06g071470.2, Solyc07g065580.1, Solyc08g021970.1, Solyc08g062970.1, Solyc08g075370.2, Solyc08g076020.2, Solyc08g080960.2, Solyc09g082460.2, Solyc09g091960.2, Solyc10g009540.1, Solyc10g054880.1, Solyc11g006290.1, Solyc11g010350.1, Solyc11g072150.1, Solyc12g009200.1, Solyc12g042950.1, TRM19

Targets with a motif in a conserved element (121):
Cry3, CYP90B3, GID2, GLK1, RAV2, S, Solyc00g036530.1, Solyc01g007600.2, Solyc01g067200.1, Solyc01g067900.2, Solyc01g080050.2, Solyc01g086870.2, Solyc01g091370.2, Solyc01g097840.2, Solyc01g098770.1, Solyc01g102430.2, Solyc01g102870.1, Solyc01g107760.2, Solyc01g109260.2, Solyc01g109920.2, Solyc01g110180.2, Solyc02g011850.1, Solyc02g068080.2, Solyc02g069220.1, Solyc02g070060.1,
Solyc02g076920.2, Solyc02g079940.2, Solyc02g080520.2, Solyc02g080580.1, Solyc02g080600.1, Solyc02g081270.2, Solyc02g081300.2, Solyc02g083000.1, Solyc02g083980.2, Solyc02g086480.1, Solyc02g087160.2, Solyc02g088590.2, Solyc02g088800.1, Solyc02g089260.2, Solyc02g090160.2, Solyc02g092130.2, Solyc02g092280.1, Solyc03g007310.2, Solyc03g033440.1, Solyc03g034250.2, Solyc03g078110.1, Solyc03g079940.2, Solyc03g081230.1, Solyc03g081290.1, Solyc03g083030.2,
Solyc03g096090.2, Solyc03g112080.1, Solyc03g113080.2, Solyc03g117180.2, Solyc03g119170.2, Solyc03g120990.2, Solyc03g121790.2, Solyc03g123570.2, Solyc04g007890.2, Solyc04g009920.2, Solyc04g056310.2, Solyc04g064810.2, Solyc04g074460.1, Solyc04g074980.2, Solyc04g077190.2, Solyc04g080040.2, Solyc04g081370.2, Solyc04g083000.1, Solyc05g005570.2, Solyc05g007040.1, Solyc05g008300.1, Solyc05g012790.2, Solyc05g040040.1, Solyc05g053660.1, Solyc05g054990.2,
Solyc06g005300.2, Solyc06g033870.1, Solyc06g051270.2, Solyc06g060380.2, Solyc06g066030.2, Solyc06g066430.2, Solyc06g072760.2, Solyc06g084490.1, Solyc07g007440.1, Solyc07g008460.2, Solyc07g043140.1, Solyc07g045460.2, Solyc07g056280.2, Solyc07g063100.2, Solyc07g063970.2, Solyc07g066230.2, Solyc07g066290.2, Solyc08g021930.2, Solyc08g062780.1, Solyc08g063040.2, Solyc08g069140.2, Solyc08g077280.1, Solyc08g078830.1, Solyc08g080730.2, Solyc09g007030.2,
Solyc09g014450.2, Solyc09g066270.2, Solyc09g082210.2, Solyc10g008980.2, Solyc10g011910.2, Solyc10g047310.1, Solyc10g078300.1, Solyc10g081270.1, Solyc10g084070.1, Solyc10g085090.1, Solyc10g086000.1, Solyc11g005980.1, Solyc11g007130.1, Solyc11g021280.1, Solyc11g040250.1, Solyc11g068660.1, Solyc11g068970.1, Solyc12g005340.1, Solyc12g098610.1, Solyc12g099810.1, TomloxE

Regulon: Solyc02g085580.2 targets
